A KEGG organism pathway
Organism: Pseudoalteromonas issachenkonii (Prokaryotes > Bacteria > other Gammaproteobacteria > Pseudoalteromonas)
The steps and any description are KEGG's general ones. This genome's genes are matched to them by orthology.

[Reaction sequence 1]
(1) L-Glutamate => N-Acetyl-L-glutamate. Acetyl-CoA + L-Glutamate <=> CoA + N-Acetyl-L-glutamate (R00259, EC 2.3.1.1). Catalysed by argininosuccinate lyase / amino-acid N-acetyltransferase: PI2015_0780.
(2) N-Acetyl-L-glutamate => N-Acetyl-L-glutamate 5-phosphate. ATP + N-Acetyl-L-glutamate <=> ADP + N-Acetyl-L-glutamate 5-phosphate (R02649, EC 2.7.2.8). Catalysed by acetylglutamate kinase: PI2015_0777.
(3) N-Acetyl-L-glutamate 5-phosphate => N-Acetyl-L-glutamate 5-semialdehyde. N-Acetyl-L-glutamate 5-semialdehyde + Orthophosphate + NADP+ <=> N-Acetyl-L-glutamate 5-phosphate + NADPH + H+ (R03443, EC 1.2.1.38). Catalysed by N-acetyl-gamma-glutamyl-phosphate reductase: PI2015_0776.
(4) N-Acetyl-L-glutamate 5-semialdehyde => N-Acetylornithine. N-Acetylornithine + 2-Oxoglutarate <=> N-Acetyl-L-glutamate 5-semialdehyde + L-Glutamate (R02283, EC 2.6.1.11). Catalysed by acetylornithine/N-succinyldiaminopimelate aminotransferase: PI2015_3515, PI2015_0209.
(5) N-Acetylornithine => L-Ornithine. N-Acetylornithine + H2O <=> Acetate + L-Ornithine (R00669, EC 3.5.1.16). Catalysed by acetylornithine deacetylase: PI2015_0775.

[Reaction sequence 2]
(1) Carbamoyl phosphate + L-Ornithine => L-Citrulline. Carbamoyl phosphate + L-Ornithine <=> Orthophosphate + L-Citrulline (R01398, EC 2.1.3.3). Catalysed by ornithine carbamoyltransferase: PI2015_0778.
(2) L-Citrulline + L-Aspartate => N-(L-Arginino)succinate. ATP + L-Citrulline + L-Aspartate <=> AMP + Diphosphate + N-(L-Arginino)succinate (R01954, EC 6.3.4.5). Catalysed by argininosuccinate synthase: PI2015_0779.
(3) N-(L-Arginino)succinate => L-Arginine + Fumarate. N-(L-Arginino)succinate <=> Fumarate + L-Arginine (R01086, EC 4.3.2.1). Catalysed by argininosuccinate lyase / amino-acid N-acetyltransferase: PI2015_0780.

[Reaction sequence 3 (genes listed for only part of it)]
(1) Ammonia => L-Glutamine. ATP + L-Glutamate + Ammonia <=> ADP + Orthophosphate + L-Glutamine (R00253, EC 6.3.1.2). Catalysed by glutamine synthetase: PI2015_0180.
(2) L-Glutamine => Carbamoyl phosphate. 2 ATP + L-Glutamine + HCO3- + H2O <=> 2 ADP + Orthophosphate + L-Glutamate + Carbamoyl phosphate (R00575, EC 6.3.5.5). Catalysed by carbamoyl-phosphate synthase large subunit: PI2015_1731, PI2015_2212; carbamoyl-phosphate synthase small subunit: PI2015_1732.
(3) Carbamoyl phosphate => L-Citrulline. Reaction R01398 (PI2015_0778), as in step 1 of reaction sequence 2.
(4) L-Citrulline => N-(L-Arginino)succinate. Reaction R01954 (PI2015_0779), as in step 2 of reaction sequence 2.
(5) N-(L-Arginino)succinate => L-Arginine. Reaction R01086 (PI2015_0780), as in step 3 of reaction sequence 2.
(6) L-Arginine => CO2 + Ammonia. Reaction R13308. No gene is listed for this step.

[Further reactions]
N-Acetyl-L-citrulline => L-Citrulline. N-Acetyl-L-citrulline + H2O <=> Acetate + L-Citrulline (R09107, EC 3.5.1.16). Catalysed by acetylornithine deacetylase: PI2015_0775.
L-Glutamate <=> Ammonia. L-Glutamate + NAD+ + H2O <=> 2-Oxoglutarate + Ammonia + NADH + H+ (R00243, EC 1.4.1.2). Catalysed by glutamate dehydrogenase: PI2015_1587.
L-Glutamate <=> Ammonia. L-Glutamate + NADP+ + H2O <=> 2-Oxoglutarate + Ammonia + NADPH + H+ (R00248, EC 1.4.1.4). Catalysed by glutamate dehydrogenase (NADP+): PI2015_1385.
L-Glutamine => Ammonia. L-Glutamine + H2O <=> L-Glutamate + Ammonia (R00256, EC 3.5.1.2, 6.3.5.5). Catalysed by glutaminase: PI2015_0732; carbamoyl-phosphate synthase large subunit: PI2015_1731, PI2015_2212; carbamoyl-phosphate synthase small subunit: PI2015_1732.
2-Oxoglutarate => L-Glutamate. L-Alanine + 2-Oxoglutarate <=> Pyruvate + L-Glutamate (R00258, EC 2.6.1.2). Catalysed by alanine-synthesizing transaminase: PI2015_1615.
2-Oxoglutarate => L-Glutamate. L-Aspartate + 2-Oxoglutarate <=> Oxaloacetate + L-Glutamate (R00355, EC 2.6.1.1). Catalysed by aspartate aminotransferase: PI2015_1002.

[Compounds on the reference map, across all species]
CO2; Ammonia; L-Glutamate; 2-Oxoglutarate; L-Aspartate; L-Arginine; L-Glutamine; L-Ornithine; Urea; Fumarate; Carbamoyl phosphate; L-Citrulline; N-Acetylornithine; N-Acetyl-L-glutamate; Urea-1-carboxylate; N-Acetyl-L-glutamate 5-semialdehyde; N-(L-Arginino)succinate; N-Acetyl-L-glutamate 5-phosphate; N-Acetyl-L-citrulline; LysW-L-glutamate; LysW-L-glutamyl 5-phosphate; LysW-L-glutamate 5-semialdehyde; LysW-L-ornithine

The pathway described above: Arginine biosynthesis - Pseudoalteromonas issachenkonii
KEGG pathway pia00220
Class: Metabolism > Amino acid metabolism

[Modules complete in this genome]
Ornithine biosynthesis, glutamate => ornithine (M00028)
Arginine biosynthesis, ornithine => arginine (M00844)

[Related pathways]
Citrate cycle (TCA cycle); Pyrimidine metabolism; Alanine, aspartate and glutamate metabolism; Arginine and proline metabolism; D-Amino acid metabolism; Nitrogen metabolism
